Pathway: Quorum sensing - Lentisphaera profundi
KEGG pathway lpro02024
Organism: Lentisphaera profundi (Prokaryotes > Bacteria > Lentisphaerota > Lentisphaera)
The steps and any description are KEGG's general ones. This genome's genes are matched to them by orthology.
Only part of this genome's gene assignments is listed here.
Class: Cellular Processes > Cellular community - prokaryotes

## Genes
  PQO03_04685: 3-deoxy-7-phosphoheptulonate synthase [K01626; EC 2.5.1.54]
  PQO03_14425: 3-deoxy-7-phosphoheptulonate synthase class II [K01626; EC 2.5.1.54]
  trpE (PQO03_02320): anthranilate synthase component I [K01657; EC 4.1.3.27]
  PQO03_04100: aminodeoxychorismate/anthranilate synthase component II [K01658; EC 4.1.3.27]
  PQO03_03710: AMP-binding protein [K01897; EC 6.2.1.3]
  PQO03_16955: AMP-dependent synthetase/ligase [K01897; EC 6.2.1.3]
  secA (PQO03_02685): preprotein translocase subunit SecA [K03070; EC 7.4.2.8]
  secG (PQO03_07050): preprotein translocase subunit SecG [K03075]
  secY (PQO03_20930): preprotein translocase subunit SecY [K03076]
  ffh (PQO03_03700): signal recognition particle protein [K03106; EC 3.6.5.4]
  ftsY (PQO03_09100): fused signal recognition particle receptor [K03110]
  yajC (PQO03_08990): preprotein translocase subunit YajC [K03210]
  lsrF (PQO03_04750): 3-hydroxy-5-phosphonooxypentane-2,4-dione thiolase [K08321; EC 2.3.1.245]
  ribD (PQO03_12570): bifunctional diaminohydroxyphosphoribosylaminopyrimidine deaminase/5-amino-6-(5-phosphoribosylamino)uracil reductase RibD [K11752; EC 3.5.4.26, 1.1.1.193]
  secD (PQO03_08985): SecD/SecF fusion protein [K12257]
